Lipoprotein biosynthesis (diacylglyceryl transfer) in Microbacterium aerolatum

Class: Protein modification. Proteins placed by automatic annotation (unreviewed entries).

Member: phosphatidylglycerol--prolipoprotein diacylglyceryl transferase (EC 2.5.1.145). Genes: lgt2 (MAE01_11910, A0A511ACX0), lgt (MAE01_18110, A0A511AEP2)
  L-cysteinyl-[prolipoprotein] + a 1,2-diacyl-sn-glycero-3-phospho-(1'-sn-glycerol) = an S-1,2-diacyl-sn-glyceryl-L-cysteinyl-[prolipoprotein] + sn-glycerol 1-phosphate + H(+) [RHEA:56712]
